A KEGG organism pathway
Organism: Raoultibacter timonensis (Prokaryotes > Bacteria > Actinomycetota > Raoultibacter)
Derived from the reference map by orthology, which does not show that the pathway is active here.

Reactions
- Glucosylceramide => N-Acylsphingosine. Glucosylceramide + H2O <=> D-Glucose + N-Acylsphingosine (R01498, EC 3.2.1.45). Catalysed by glucosylceramidase: srfJ (CE91St31_30640).
- D-Glucosylsphingosine => Sphingosine. D-Glucosylsphingosine + H2O <=> D-Glucose + Sphingosine (R13178, EC 3.2.1.45). Catalysed by glucosylceramidase: srfJ.

The pathway described above: Sphingolipid metabolism - Raoultibacter timonensis
KEGG pathway rts00600
Class: Metabolism > Lipid metabolism
